One subsystem of EMBL GEMs Thiothrix nivea DSM 5205, a genome-scale metabolic model of Thiothrix nivea DSM 5205: 4 reactions and 3 genes.
The model file names no subsystems; reactions are grouped by the subsystem or pathway that their identifiers have in BiGG, VMH, KEGG or MetaCyc, so a group may be only a fragment of its pathway.

1. 2 Methylprop 2 enoyl CoA  2 Methylbut 2 enoyl CoA, EC 4.2.1.17
   H2O + Trans-2-Methylbut-2-enoyl-CoA ⇌ (S)-3-Hydroxy-2-methylbutyryl-CoA  (cytosol)

2. 3 hydroxyacyl CoA dehydrogenase  2 Methylacetoacetyl CoA, EC 1.1.1.35
   Nicotinamide adenine dinucleotide + (S)-3-Hydroxy-2-methylbutyryl-CoA ⇌ H+ + Nicotinamide adenine dinucleotide - reduced + 2-Methyl-3-acetoacetyl-CoA  (cytosol)
   Genes: WP_002708238.1

3. 2-Methylacetyl-CoA thiolase, EC 2.3.1.9
   Coenzyme A + 2-Methyl-3-acetoacetyl-CoA → Acetyl-CoA + Propanoyl-CoA  (cytosol)
   Genes: WP_002708073.1 or WP_002708237.1

4. 2-oxoisovalerate dehydrogenase (acylating; 3-methyl-2-oxopentanoate), EC 1.2.1.25
   (S)-3-Methyl-2-oxopentanoate + Coenzyme A + Nicotinamide adenine dinucleotide → CO2 + Nicotinamide adenine dinucleotide - reduced + 2-Methylbutanoyl-CoA  (cytosol)

Genes: WP_002708238.1, WP_002708073.1, WP_002708237.1

Subsystem: Valine, leucine and isoleucine degradation